# Cell cycle organisation > mitosis and meiosis > sister chromatid separation > cohesin establishment

Organism: Tarenaya hassleriana
Source: MapMan bin assignment (PLAZA 5.0)

Cell cycle organisation > mitosis and meiosis > sister chromatid separation > cohesin establishment > cohesin cofactor (PDS5) (6):
THA.LOC104803856, THA.LOC104806739, THA.LOC104812429, THA.LOC104812796, THA.LOC104814994, THA.LOC104822541

Cell cycle organisation > mitosis and meiosis > sister chromatid separation > cohesin establishment > N-acetyltransferase cohesin cofactor (CTF7) (2):
THA.LOC104816619 THA.LOC104809956

Identifier: 13.3.4.3
Parent bin: Cell cycle organisation > mitosis and meiosis > sister chromatid separation
Child terms with annotated genes: Cell cycle organisation > mitosis and meiosis > sister chromatid separation > cohesin establishment > cohesin cofactor (PDS5) (6); Cell cycle organisation > mitosis and meiosis > sister chromatid separation > cohesin establishment > N-acetyltransferase cohesin cofactor (CTF7) (2)
